Organism: Arabidopsis thaliana
Source: MapMan bin assignment (Mercator4 X4, Ensembl Plants 39)

Genes assigned to this bin (1):
- TOM5 (mitochondrial import receptor subunit TOM5-like protein)

MapMan bin: Protein translocation > mitochondrion > outer mitochondrion membrane TOM translocation system > Tom5 component
Identifier: 23.2.1.1
Parent bin: Protein translocation > mitochondrion > outer mitochondrion membrane TOM translocation system
